protein > synthesis > ribosome biogenesis > pre-rRNA processing and modifications > DExD-box helicases;DNA > synthesis/chromatin structure
Chlamydomonas reinhardtii, MapMan bin assignment (MapMan 3, JGI v5.5)

Parent bin: protein > synthesis > ribosome biogenesis > pre-rRNA processing and modifications > DExD-box helicases;DNA

Genes assigned to this bin (2):
- CHLRE_01g022350v5 (uncharacterized protein)
- CHLRE_03g156150v5 (uncharacterized protein)
